Pathway: Xylene degradation - Devosia sp. H5989
KEGG pathway deq00622
Organism: Devosia sp. H5989 (Prokaryotes > Bacteria > Alphaproteobacteria > Devosia)
Genes are placed on KEGG's reference pathway by orthology. The organism may not use every step.
Class: Metabolism > Xenobiotics biodegradation and metabolism

Reactions
* 4-Methylcatechol => 2-Hydroxy-5-methyl-cis,cis-muconic semialdehyde. 4-Methylcatechol + Oxygen <=> 2-Hydroxy-5-methyl-cis,cis-muconic semialdehyde (R05295, EC 1.13.11.2). Catalysed by catechol 2,3-dioxygenase: XM25_22220.
* 2-Hydroxy-5-methyl-cis,cis-muconate <=> 2-Oxo-5-methyl-cis-muconate (R05389, EC 5.3.2.6). Catalysed by 4-oxalocrotonate tautomerase: XM25_06320.
* 2,3-Dihydroxytoluene => 2-Hydroxy-6-keto-2,4-heptadienoate. 2,3-Dihydroxytoluene + Oxygen <=> 2-Hydroxy-6-keto-2,4-heptadienoate (R04089, EC 1.13.11.2). Catalysed by catechol 2,3-dioxygenase: XM25_22220.

Compounds on the reference map, across all species
Pyruvate; Acetyl-CoA; Acetaldehyde; Propanoyl-CoA; Propanal; 2-Hydroxy-2,4-pentadienoate; Toluate; 2,3-Dihydroxytoluene; 4-Hydroxy-2-oxopentanoate; 2-Hydroxy-6-keto-2,4-heptadienoate; p-Cymene; p-Cumic alcohol; 4-Isopropylbenzaldehyde; p-Cumate; cis-2,3-Dihydroxy-2,3-dihydro-p-cumate; 2,3-Dihydroxy-p-cumate; 2-Hydroxy-3-carboxy-6-oxo-7-methylocta-2,4-dienoate; 2-Hydroxy-6-oxo-7-methylocta-2,4-dienoate; 1,6-Dihydroxy-5-methylcyclohexa-2,4-dienecarboxylate; cis-1,2-Dihydroxy-4-methylcyclohexa-3,5-diene-1-carboxylate; 4-Methylcatechol; 1,2-Dihydroxy-6-methylcyclohexa-3,5-dienecarboxylate; p-Xylene; 4-Methylbenzyl alcohol; p-Tolualdehyde; 2-Hydroxy-5-methyl-cis,cis-muconic semialdehyde; 4-Hydroxy-2-oxohexanoic acid; m-Xylene; 3-Methylbenzaldehyde; m-Methylbenzoate; o-Xylene; 2-Methylbenzyl alcohol; 2-Methylbenzaldehyde; o-Toluate; 3-Methylbenzyl alcohol; 2-Hydroxy-5-methyl-cis,cis-muconate; 2-Oxo-5-methyl-cis-muconate; 2-Hydroxy-cis-hex-2,4-dienoate

Related pathways
* Glycolysis / Gluconeogenesis; Citrate cycle (TCA cycle); Toluene degradation; Propanoate metabolism
